A KEGG organism pathway
Organism: Podospora pseudopauciseta (Eukaryotes > Fungi > Ascomycetes > Sordariomycetes)
Derived from the reference map by orthology, which does not show that the pathway is active here.
Only part of this genome's gene assignments is listed here.

Genes:
SSB1 (QC763_0003390): Heat shock protein ssb1 [K03283]
SSA2 (QC763_604100): Hsp70 chaperone [K03283]
PRP45 (QC763_211730): SNW domain-containing protein 1 [K06063]
cyp3 (QC763_104410): peptidyl-prolyl isomerase H (cyclophilin H) [K09567; EC 5.2.1.8]
smb1 (QC763_108350): small nuclear ribonucleoprotein B and B' [K11086]
smd1 (QC763_119150): small nuclear ribonucleoprotein D1 [K11087]
SMD3 (QC763_209040): small nuclear ribonucleoprotein D3 [K11088]
LEA1 (QC763_601810): U2 small nuclear ribonucleoprotein A' [K11092]
YHC1 (QC763_201245): U1 small nuclear ribonucleoprotein C [K11095]
SMD2 (QC763_703200): small nuclear ribonucleoprotein D2 [K11096]
SMG1 (QC763_100675): small nuclear ribonucleoprotein G [K11099]
LSM2 (QC763_117870): U6 snRNA-associated Sm-like protein LSm2 [K12621]
LSM3 (QC763_701530): U6 snRNA-associated Sm-like protein LSm3 [K12622]
LSM5 (QC763_205828): U6 snRNA-associated Sm-like protein LSm5 [K12624]
LSM6 (QC763_113980): U6 snRNA-associated Sm-like protein LSm6 [K12625]
lsm7 (QC763_120830): U6 snRNA-associated Sm-like protein LSm7 [K12626]
cyp1 (QC763_115080): peptidyl-prolyl cis-trans isomerase-like 1 [K12733; EC 5.2.1.8]
PRP5 (QC763_113350): ATP-dependent RNA helicase DDX46/PRP5 [K12811; EC 5.6.2.7]
SUB2_1 (QC763_0020590): Suppressor of the cold-sensitive snRNP biogenesis mutant brr1-1 [K12812; EC 5.6.2.7]
PRP16 (QC763_113680): pre-mRNA-splicing factor ATP-dependent RNA helicase DHX38/PRP16 [K12815; EC 5.6.2.6]
PRP22 (QC763_609920): ATP-dependent RNA helicase DHX8/PRP22 [K12818; EC 5.6.2.6]
SLU7 (QC763_120660): pre-mRNA-processing factor SLU7 [K12819]
PRP43 (QC763_605030): pre-mRNA-splicing factor ATP-dependent RNA helicase DHX15/PRP43 [K12820; EC 5.6.2.6]
PRP40 (QC763_112110): pre-mRNA-processing factor 40 [K12821]
DBP2 (QC763_711360): ATP-dependent RNA helicase DDX5/DBP2 [K12823; EC 5.6.2.7]
PRP21 (QC763_120980): splicing factor 3A subunit 1 [K12825]
sap62 (QC763_609040): splicing factor 3A subunit 2 [K12826]
sap61 (QC763_206960): splicing factor 3A subunit 3 [K12827]
prp10 (QC763_117770): splicing factor 3B subunit 1 [K12828]
RSE1 (QC763_702060): splicing factor 3B subunit 3 [K12830]
sap49 (QC763_210890): splicing factor 3B subunit 4 [K12831]
ini1 (QC763_701765): PHD finger-like domain-containing protein 5A [K12834]
prp3 (QC763_605370): U4/U6 small nuclear ribonucleoprotein PRP3 [K12843]
PRP31 (QC763_113770): U4/U6 small nuclear ribonucleoprotein PRP31 [K12844]
SNU13 (QC763_202970): U4/U6 small nuclear ribonucleoprotein SNU13 [K12845]
QC763_205700: uncharacterized protein [K12846]
ubp10 (QC763_209180): U4/U6.U5 tri-snRNP-associated protein 2 [K12847]
QC763_108980: hypothetical protein [K12852]
brr2 (QC763_113240): pre-mRNA-splicing helicase BRR2 [K12854; EC 5.6.2.6]
prp1 (QC763_200680): pre-mRNA-processing factor 6 [K12855]
PRP8 (QC763_711510): pre-mRNA-processing factor 8 [K12856]
QC763_400810: hypothetical protein [K12857]
PRP28 (QC763_107970): ATP-dependent RNA helicase DDX23/PRP28 [K12858; EC 5.6.2.7]
DIM1_2 (QC763_501770): U5 snRNP protein, DIM1 family [K12859]
CEF1 (QC763_123660): pre-mRNA-splicing factor CDC5/CEF1 [K12860]
PRP46 (QC763_118510): pleiotropic regulator 1 [K12862]
CWC15 (QC763_701660): protein CWC15 [K12863]
SYF1 (QC763_602190): pre-mRNA-splicing factor SYF1 [K12867]
syf2 (QC763_0103820): pre-mRNA-splicing factor SYF2 [K12868]
CLF1 (QC763_113760): crooked neck [K12869]
ISY1 (QC763_112950): pre-mRNA-splicing factor ISY1 [K12870]
SLT11 (QC763_115820): pre-mRNA-splicing factor RBM22/SLT11 [K12872]
BUD31 (QC763_708190): bud site selection protein 31 [K12873]
QC763_101890: hypothetical protein [K12876]
MNH1 (QC763_600960): Protein mago nashi [K12877]
RLR1 (QC763_123280): THO complex subunit 2 [K12879]
YRA1_1 (QC763_0056740): RNA-binding RNA annealing protein [K12881]
QC763_110450: hypothetical protein [K12881]
cbc1 (QC763_210900): Nuclear cap-binding protein subunit 1 [K12882]
CBC2 (QC763_702520): nuclear cap binding complex subunit [K12883]
FAL1 (QC763_206970): RNA helicase [K13025; EC 5.6.2.7]
BBP1 (QC763_203850): splicing factor 1 [K13095]
CWC26 (QC763_304640): pre-mRNA-splicing factor CWC26 [K13106]
CWC25 (QC763_115390): pre-mRNA-splicing factor CWC25 [K28450]
cwf16 (QC763_209150): splicing factor YJU2 [K28527]

This pathway is Spliceosome - Podospora pseudopauciseta.
KEGG pathway ppsp03040
Class: Genetic Information Processing > Transcription
